Organism: Mucilaginibacter auburnensis. Proteins placed by automatic annotation (unreviewed entries).

Member: cysteine desulfurase (EC 2.8.1.7). Genes: iscS (CLV57_1231, A0A2H9VTS9)
  (sulfur carrier)-H + L-cysteine = (sulfur carrier)-SH + L-alanine [RHEA:43892]

Pathway: iron-sulfur cluster biosynthesis (cofactor biosynthesis) in Mucilaginibacter auburnensis.
